Organism: Arabidopsis thaliana
Source: MapMan bin assignment (PLAZA 5.0)

Genes assigned to this bin (1):
- ATRX (P-loop containing nucleoside triphosphate hydrolases superfamily protein)

MapMan bin: Chromatin organisation > nucleosome remodeling > other chromatin remodeling activities > Rad54-like group > chromatin remodeling factor (ATRX)
Identifier: 12.4.8.1.2
Parent bin: Chromatin organisation > nucleosome remodeling > other chromatin remodeling activities > Rad54-like group
